Regulon: PEQU_11845 targets
Species: Phalaenopsis equestris
Database: PlantRegMap

Genes with the motif in their promoter (301):
PEQU_00021, PEQU_00096, PEQU_00162, PEQU_00313, PEQU_00314, PEQU_00535, PEQU_00705, PEQU_00837, PEQU_00855, PEQU_00964, PEQU_01163, PEQU_01413, PEQU_01606, PEQU_01855, PEQU_02193, PEQU_02266, PEQU_02478, PEQU_02570, PEQU_02764, PEQU_02778, PEQU_02814, PEQU_02870, PEQU_02884, PEQU_03053, PEQU_03128,
PEQU_03344, PEQU_03410, PEQU_03728, PEQU_04169, PEQU_04506, PEQU_04520, PEQU_04574, PEQU_04763, PEQU_04991, PEQU_05017, PEQU_05091, PEQU_05118, PEQU_05389, PEQU_05440, PEQU_05652, PEQU_05729, PEQU_05734, PEQU_05751, PEQU_05897, PEQU_06086, PEQU_06090, PEQU_06129, PEQU_06168, PEQU_06197, PEQU_06328,
PEQU_06388, PEQU_06453, PEQU_06480, PEQU_06576, PEQU_06592, PEQU_06701, PEQU_06801, PEQU_06911, PEQU_07153, PEQU_07189, PEQU_07436, PEQU_07686, PEQU_07737, PEQU_07795, PEQU_07858, PEQU_08027, PEQU_08243, PEQU_08442, PEQU_08482, PEQU_08486, PEQU_08558, PEQU_08826, PEQU_09088, PEQU_09189, PEQU_09196,
PEQU_09216, PEQU_09217, PEQU_09387, PEQU_09546, PEQU_09704, PEQU_09992, PEQU_10125, PEQU_10373, PEQU_10421, PEQU_10581, PEQU_10744, PEQU_10767, PEQU_10773, PEQU_10775, PEQU_10954, PEQU_11079, PEQU_11099, PEQU_11173, PEQU_11409, PEQU_11423, PEQU_11475, PEQU_11479, PEQU_11605, PEQU_11690, PEQU_11814,
PEQU_11990, PEQU_12080, PEQU_12235, PEQU_12297, PEQU_12789, PEQU_12858, PEQU_12861, PEQU_12917, PEQU_12976, PEQU_13004, PEQU_13005, PEQU_13197, PEQU_13220, PEQU_13322, PEQU_13421, PEQU_13874, PEQU_14105, PEQU_14407, PEQU_14425, PEQU_14609, PEQU_15223, PEQU_15392, PEQU_15604, PEQU_15780, PEQU_15835,
PEQU_16054, PEQU_16057, PEQU_16344, PEQU_16432, PEQU_16517, PEQU_16600, PEQU_16839, PEQU_16986, PEQU_17009, PEQU_17199, PEQU_17260, PEQU_17400, PEQU_17628, PEQU_18035, PEQU_18081, PEQU_18122, PEQU_18237, PEQU_18261, PEQU_18539, PEQU_18540, PEQU_18883, PEQU_19202, PEQU_19214, PEQU_19245, PEQU_19471,
PEQU_19479, PEQU_19720, PEQU_19771, PEQU_19809, PEQU_19813, PEQU_19834, PEQU_19860, PEQU_20086, PEQU_20136, PEQU_20450, PEQU_20550, PEQU_20718, PEQU_20964, PEQU_21040, PEQU_21057, PEQU_21801, PEQU_21828, PEQU_21847, PEQU_21899, PEQU_22086, PEQU_22243, PEQU_22334, PEQU_22690, PEQU_22756, PEQU_22879,
PEQU_22972, PEQU_23199, PEQU_23247, PEQU_23279, PEQU_23350, PEQU_23426, PEQU_23624, PEQU_23754, PEQU_23800, PEQU_23932, PEQU_23973, PEQU_24189, PEQU_25156, PEQU_25260, PEQU_25500, PEQU_25561, PEQU_25694, PEQU_25916, PEQU_26139, PEQU_26298, PEQU_26517, PEQU_26740, PEQU_26741, PEQU_27117, PEQU_27196,
PEQU_27266, PEQU_27271, PEQU_27316, PEQU_27413, PEQU_27599, PEQU_27639, PEQU_27823, PEQU_28225, PEQU_28438, PEQU_28533, PEQU_28687, PEQU_28725, PEQU_28814, PEQU_28891, PEQU_28935, PEQU_28936, PEQU_29397, PEQU_29405, PEQU_29510, PEQU_29663, PEQU_30037, PEQU_30049, PEQU_30121, PEQU_30216, PEQU_30221,
PEQU_30781, PEQU_30912, PEQU_31535, PEQU_31692, PEQU_31890, PEQU_31981, PEQU_32371, PEQU_32392, PEQU_32395, PEQU_32757, PEQU_33162, PEQU_33293, PEQU_33555, PEQU_33579, PEQU_34116, PEQU_34131, PEQU_34669, PEQU_34789, PEQU_34832, PEQU_34848, PEQU_35078, PEQU_35115, PEQU_35243, PEQU_35325, PEQU_35407,
PEQU_35481, PEQU_35519, PEQU_36116, PEQU_36176, PEQU_36308, PEQU_36468, PEQU_36476, PEQU_36694, PEQU_36795, PEQU_36862, PEQU_36865, PEQU_36888, PEQU_37070, PEQU_37100, PEQU_37309, PEQU_37353, PEQU_37409, PEQU_37456, PEQU_37510, PEQU_37513, PEQU_37594, PEQU_37786, PEQU_37865, PEQU_37895, PEQU_37920,
PEQU_37923, PEQU_37972, PEQU_38548, PEQU_38576, PEQU_38634, PEQU_38861, PEQU_39408, PEQU_39562, PEQU_39581, PEQU_39621, PEQU_39837, PEQU_39885, PEQU_40139, PEQU_40182, PEQU_40300, PEQU_40419, PEQU_40778, PEQU_40821, PEQU_40908, PEQU_41026, PEQU_41305, PEQU_41460, PEQU_41624, PEQU_41906, PEQU_41977,
PEQU_42047
